Organism: Nannospalax galili. Proteins placed by automatic annotation (unreviewed entries).

Sub-pathway: AMP from 3',5'-cyclic AMP
Step 1 of 1: 3',5'-cyclic-AMP phosphodiesterase (EC 3.1.4.53). Genes: Pde4c (A0A8C6QGY1), Pde8b (A0A8C6QHF9), Pde4d (A0A8C6QHP6), Pde4b (A0A8C6QMH4), Pde4a (A0A8C6RBD5)
  3',5'-cyclic AMP + H2O = AMP + H(+) [RHEA:25277]

Not placed at a step:
Other members. Genes: Pde8b (A0A8C6QGE4), Pde8a (A0A8C6RS45)

Pathway: 3',5'-cyclic AMP degradation (purine metabolism) in Nannospalax galili.
